Cell wall biosynthesis in Anaerostipes caccae ERR1203925
Subsystem of AGORA2 Anaerostipes caccae ERR1203925, a genome-scale metabolic model of Anaerostipes caccae ERR1203925, version 2.01. It holds 38 reactions and 24 genes.

1. CDP-glycerol polyglycerophosphate glycerophosphotransferase
   N-Acetyl-beta-D-mannosaminyl-1,4-N-acetyl-D- glucosaminyldiphosphoundecaprenol + 45 CDPglycerol ⇌ 45 CMP + 45 H+ + Prenol-45n teichoic acid  (cytosol)
   Genes: unknown gene and (ERR1203925.contigs.RAST.CDS.2296 or ERR1203925.contigs.RAST.CDS.2308 or ERR1203925.contigs.RAST.CDS.2298)

2. D-alanine-polyphosphoribitol ligase
   45 D-alanine + 45 ATP + Prenol-45n teichoic acid → 45 AMP + 45 H2O + 45 Diphosphate + Prenol-45n teichoic acid-alanine substituted  (cytosol)

3. Teichoic acid D-alanine substituted export
   Peptidoglycan polymer (n-1 subunits) + Prenol-45n teichoic acid-alanine substituted ⇌ glycerol teichoic acid (n=45), linked, D-ala substituted + Undecaprenyl phosphate  (cytosol)
   Genes: unknown gene and (ERR1203925.contigs.RAST.CDS.2302 or ERR1203925.contigs.RAST.CDS.893)

4. UDP-N-acetylglucosamine:undecaprenylphosphate N-acetylglucosamine -1-phosphate transferase, EC 2.7.8.33
   UDP-N-acetyl-alpha-D-glucosamine(2-) + Undecaprenyl phosphate → UMP + Undecaprenyl diphospho N-acetyl-glucosamine  (cytosol)

5. Minor teichoic acid synthesis (n=30)
   H2O + 30 UDP-N-acetyl-D-galactosamine(2-) + 30 UDPglucose ⇌ minor teichoic acid (acetylgalactosamine glucose phosphate, n=30) + 30 UDP + 30 UMP  (cytosol)
   Genes: ERR1203925.contigs.RAST.CDS.2305

6. phospho-N-acetylmuramoyl-pentapeptide-transferase (gamma-glutamate), EC 2.7.8.13
   UDP-N-acetylmuramoyl-L-alanyl-gamma-D-glutamyl-L-lysyl-D-alanyl-D-alanine + Undecaprenyl phosphate → Undecaprenyl-diphospho-N-acetylmuramoyl-L-alanyl-gamma-D-glutamyl-L-lysyl-D-alanyl-D-alanine + UMP  (cytosol)
   Genes: ERR1203925.contigs.RAST.CDS.481

7. UDP-N-acetylglucosamine-N-acetylmuramyl-(pentapeptide)pyrophosphoryl-undecaprenol N-acetylglucosamine transferase, EC 2.4.1.227
   Undecaprenyl-diphospho-N-acetylmuramoyl-L-alanyl-gamma-D-glutamyl-L-lysyl-D-alanyl-D-alanine + UDP-N-acetyl-alpha-D-glucosamine(2-) → H+ + Undecaprenyl-diphospho-N-acetylmuramoyl-(N-acetylglucosamine)-L-alanyl-gamma-D-glutamyl-L-lysyl-D-alanyl-D-alanine + UDP  (cytosol)
   Genes: ERR1203925.contigs.RAST.CDS.3309

8. glutamine synthetase (uaaGgla), EC 6.3.1.2
   ATP + Ammonium + Undecaprenyl-diphospho-N-acetylmuramoyl-(N-acetylglucosamine)-L-alanyl-gamma-D-glutamyl-L-lysyl-D-alanyl-D-alanine → ADP + H+ + phosphate + Undecaprenyl-diphospho-N-acetylmuramoyl-(N-acetylglucosamine)-L-alanyl-D-isoglutaminyl-L-lysyl-D-alanyl-D-alanine  (cytosol)
   Genes: ERR1203925.contigs.RAST.CDS.469

9. phospho-N-acetylmuramoyl-pentapeptide-transferase (meso-2,6-diaminopimelate), EC 2.7.8.13
   Undecaprenyl phosphate + UDP-N-acetylmuramoyl-L-alanyl-D-glutamyl-meso-2,6-diaminopimeloyl-D-alanyl-D-alanine → Undecaprenyl-diphospho-N-acetylmuramoyl-L-alanyl-D-glutamyl-meso-2,6-diaminopimeloyl-D-alanyl-D-alanine + UMP  (cytosol)
   Genes: ERR1203925.contigs.RAST.CDS.481

10. UDP-N-acetylglucosamine-N-acetylmuramyl-(pentapeptide)pyrophosphoryl-undecaprenol N-acetylglucosamine transferase, EC 2.4.1.227
   UDP-N-acetyl-alpha-D-glucosamine(2-) + Undecaprenyl-diphospho-N-acetylmuramoyl-L-alanyl-D-glutamyl-meso-2,6-diaminopimeloyl-D-alanyl-D-alanine → H+ + Undecaprenyl-diphospho-N-acetylmuramoyl-(N-acetylglucosamine)-L-ala-D-glu-meso-2,6-diaminopimeloyl-D-ala-D-ala + UDP  (cytosol)
   Genes: ERR1203925.contigs.RAST.CDS.3309

11. glutamine synthetase (uaagmda), EC 6.3.1.2
   ATP + Ammonium + Undecaprenyl-diphospho-N-acetylmuramoyl-(N-acetylglucosamine)-L-ala-D-glu-meso-2,6-diaminopimeloyl-D-ala-D-ala → ADP + H+ + phosphate + Undecaprenyl-diphospho-N-acetylmuramoyl-(N-acetylglucosamine)-L-alanyl-D-glutaminyl-meso-2,6-diaminopimeloyl-D-alanyl-D-alanine  (cytosol)
   Genes: ERR1203925.contigs.RAST.CDS.469

12. Peptidoglycan subunit synthesis
   Peptidoglycan polymer (n-1 subunits) + H+ + Undecaprenyl-diphospho-N-acetylmuramoyl-(N-acetylglucosamine)-L-ala-D-glu-meso-2,6-diaminopimeloyl-D-ala-D-ala → Peptidoglycan polymer (n subunits) + CO2 + Undecaprenyl diphosphate  (cytosol)
   Genes: ERR1203925.contigs.RAST.CDS.724 or ERR1203925.contigs.RAST.CDS.1804

13. undecaprenyl-diphosphatase, EC 3.6.1.27
   H2O + Undecaprenyl diphosphate → H+ + phosphate + Undecaprenyl phosphate  (cytosol)
   Genes: ERR1203925.contigs.RAST.CDS.3063 or ERR1203925.contigs.RAST.CDS.2170

14. Teichoic acid glucose substituted export
   Peptidoglycan polymer (n-1 subunits) + Prenol-45n teichoic acid-glucose substituted ⇌ glycerol teichoic acid (n=45), linked, glucose substituted + Undecaprenyl phosphate  (cytosol)
   Genes: unknown gene and (ERR1203925.contigs.RAST.CDS.893 or ERR1203925.contigs.RAST.CDS.2302)

15. Teichoic acid unsubstituted export
   Peptidoglycan polymer (n-1 subunits) + Prenol-45n teichoic acid ⇌ glycerol teichoic acid (n=45), linked, unsubstituted + Undecaprenyl phosphate  (cytosol)
   Genes: (ERR1203925.contigs.RAST.CDS.893 or ERR1203925.contigs.RAST.CDS.2302) and unknown gene

16. Polyglycerol-phosphate alpha-glucosyltransferase
   Prenol-45n teichoic acid + 45 UDPglucose ⇌ 45 H+ + Prenol-45n teichoic acid-glucose substituted + 45 UDP  (cytosol)

17. glucosamine-1-phosphate N-acetyltransferase, EC 2.3.1.157
   Acetyl-CoA + D-Glucosamine 1-phosphate → N-Acetyl-D-glucosamine 1-phosphate + CoA + H+  (cytosol)
   Genes: ERR1203925.contigs.RAST.CDS.2646 and unknown gene

18. glutamine synthetase (uaaAgld), EC 6.3.1.2
   ATP + Ammonium + Undecaprenyl-diphospho-N-acetylmuramoyl-(N-acetylglucosamine)-L-alanyl-D-glutamyl-L-lysyl-D-alanyl-D-alanine → ADP + H+ + phosphate + Undecaprenyl-diphospho-N-acetylmuramoyl-(N-acetylglucosamine)-L-alanyl-D-glutaminyl-L-lysyl-D-alanyl-D-alanine  (cytosol)
   Genes: ERR1203925.contigs.RAST.CDS.469

19. Hexadecanoyl(palmitoyl)-glycerol-3-phosphate O-acyltransferase
   Glycerol 3-phosphate + fa6coa,Iso-C16:0 CoA Isohexadecanoyl-CoA ⇌ 1-hexadecanoyl-sn-glycerol 3-phosphate + CoA  (cytosol)
   Genes: ERR1203925.contigs.RAST.CDS.809 and ERR1203925.contigs.RAST.CDS.2194

20. phosphoglucosamine mutase, EC 5.4.2.10
   D-Glucosamine 1-phosphate ⇌ D-Glucosamine 6-phosphate  (cytosol)
   Genes: ERR1203925.contigs.RAST.CDS.3299 or ERR1203925.contigs.RAST.CDS.557

21. Stearoyl-glycerol-3-phosphate O-acyltransferase
   Glycerol 3-phosphate + Stearoyl-CoA (n-C18:0CoA) → 1-octadecanoyl-sn-glycerol 3-phosphate + CoA  (cytosol)
   Genes: ERR1203925.contigs.RAST.CDS.809 and ERR1203925.contigs.RAST.CDS.2194

22. Tetradecanoyl-CoA(myristoyl)-glycerol-3-phosphate O-acyltransferase
   Glycerol 3-phosphate + Tetradecanoyl-CoA (n-C14:0CoA) ⇌ 1-tetradecanoyl-sn-glycerol 3-phosphate + CoA  (cytosol)
   Genes: ERR1203925.contigs.RAST.CDS.809 and ERR1203925.contigs.RAST.CDS.2194

23. DTDP-4-Dehydrorhamnose 3, 5-Epimerase, EC 5.1.3.13
   dTDP-4-dehydro-6-deoxy-alpha-D-glucose(2-) → dTDP-4-dehydro-6-deoxy-L-mannose(2-)  (cytosol)
   Genes: ERR1203925.contigs.RAST.CDS.3255

24. myristoyl-lipoteichoic acid synthesis (n=24), linked, unsubstituted, EC 2.7.8.12
   24 CDPglycerol + Diglucosyl-1,2 dimyristoylglycerol ⇌ 24 CMP + 24 H+ + Myristoyllipoteichoic acid (n=24), linked, unsubstituted  (cytosol)
   Genes: ERR1203925.contigs.RAST.CDS.2296 or ERR1203925.contigs.RAST.CDS.2308 or ERR1203925.contigs.RAST.CDS.2298

25. palmitoyl-lipoteichoic acid synthesis (n=24), linked, unsubstituted, EC 2.7.8.12
   24 CDPglycerol + Diglucosyl-1,2 dipalmitoylglycerol ⇌ 24 CMP + 24 H+ + Palmitoyllipoteichoic acid (n=24), linked, unsubstituted  (cytosol)
   Genes: ERR1203925.contigs.RAST.CDS.2308 or ERR1203925.contigs.RAST.CDS.2298 or ERR1203925.contigs.RAST.CDS.2296

26. stearoyl-lipoteichoic acid synthesis (n=24), linked, unsubstituted, EC 2.7.8.12
   24 CDPglycerol + Diglucosyl-1,2 distearoylglycerol ⇌ 24 CMP + 24 H+ + Stearoyllipoteichoic acid (n=24), linked, unsubstituted  (cytosol)
   Genes: ERR1203925.contigs.RAST.CDS.2296 or ERR1203925.contigs.RAST.CDS.2308 or ERR1203925.contigs.RAST.CDS.2298

27. anteisopentadecanoyl-lipoteichoic acid synthesis (n=24), linked, unsubstituted, EC 2.7.8.12
   24 CDPglycerol + Diglucosyl-1,2 dianteisopentadecanoylglycerol ⇌ Anteisopentadecanoyllipoteichoic acid (n=24), linked, unsubstituted + 24 CMP + 24 H+  (cytosol)
   Genes: ERR1203925.contigs.RAST.CDS.2308 or ERR1203925.contigs.RAST.CDS.2298 or ERR1203925.contigs.RAST.CDS.2296

28. anteisoheptadecanoyl-lipoteichoic acid synthesis (n=24), linked, unsubstituted, EC 2.7.8.12
   24 CDPglycerol + Diglucosyl-1,2 dianteisoheptadecanoylglycerol ⇌ Anteisoheptadecanoyllipoteichoic acid (n=24), linked, unsubstituted + 24 CMP + 24 H+  (cytosol)
   Genes: ERR1203925.contigs.RAST.CDS.2296 or ERR1203925.contigs.RAST.CDS.2308 or ERR1203925.contigs.RAST.CDS.2298

29. isotetradecanoyl-lipoteichoic acid synthesis (n=24), linked, unsubstituted, EC 2.7.8.12
   24 CDPglycerol + Diglucosyl-1,2 diisotetradecanoylglycerol ⇌ 24 CMP + 24 H+ + Isotetradecanoyllipoteichoic acid (n=24), linked, unsubstituted  (cytosol)
   Genes: ERR1203925.contigs.RAST.CDS.2308 or ERR1203925.contigs.RAST.CDS.2296 or ERR1203925.contigs.RAST.CDS.2298

30. isopentadecanoyl-lipoteichoic acid synthesis (n=24), linked, unsubstituted, EC 2.7.8.12
   24 CDPglycerol + Diglucosyl-1,2 diisopentadecanoylglycerol ⇌ 24 CMP + 24 H+ + Isopentadecanoyllipoteichoic acid (n=24), linked, unsubstituted  (cytosol)
   Genes: ERR1203925.contigs.RAST.CDS.2298 or ERR1203925.contigs.RAST.CDS.2308 or ERR1203925.contigs.RAST.CDS.2296

31. isohexadecanoyl-lipoteichoic acid synthesis (n=24), linked, unsubstituted, EC 2.7.8.12
   24 CDPglycerol + Diglucosyl-1,2 diisohexadecanoylglycerol ⇌ 24 CMP + 24 H+ + Isohexadecanoyllipoteichoic acid (n=24), linked, unsubstituted  (cytosol)
   Genes: ERR1203925.contigs.RAST.CDS.2308 or ERR1203925.contigs.RAST.CDS.2296 or ERR1203925.contigs.RAST.CDS.2298

32. isoheptadecanoyl-lipoteichoic acid synthesis (n=24), linked, unsubstituted, EC 2.7.8.12
   24 CDPglycerol + Diglucosyl-1,2 diisoheptadecanoylglycerol ⇌ 24 CMP + 24 H+ + Isoheptadecanoyllipoteichoic acid (n=24), linked, unsubstituted  (cytosol)
   Genes: ERR1203925.contigs.RAST.CDS.2308 or ERR1203925.contigs.RAST.CDS.2296 or ERR1203925.contigs.RAST.CDS.2298

33. UDP-N-acetylenolpyruvoylglucosamine reductase, EC 1.1.1.158
   H+ + NADPH + UDP-N-acetyl-3-O-(1-carboxyvinyl)-D-glucosamine → NADP+ + UDP-N-acetylmuramate  (cytosol)
   Genes: ERR1203925.contigs.RAST.CDS.2413

34. UDP-N-acetylmuramoyl-L-alanine synthetase, EC 6.3.2.8
   L-alanine + ATP + UDP-N-acetylmuramate → ADP + H+ + phosphate + UDP-N-acetylmuramoyl-L-alanine  (cytosol)
   Genes: ERR1203925.contigs.RAST.CDS.728

35. UDP-N-acetylmuramoyl-L-alanyl-D-glutamate synthetase, EC 6.3.2.9
   ATP + D-Glutamate + UDP-N-acetylmuramoyl-L-alanine → ADP + H+ + phosphate + UDP-N-acetylmuramoyl-L-alanyl-D-glutamate  (cytosol)
   Genes: ERR1203925.contigs.RAST.CDS.482

36. UDP-N-acetylmuramoyl-L-alanyl-D-glutamyl-meso-2,6-diaminopimelate synthetase, EC 6.3.2.13
   meso-2,6-Diaminoheptanedioate + ATP + UDP-N-acetylmuramoyl-L-alanyl-D-glutamate → ADP + H+ + phosphate + UDP-N-acetylmuramoyl-L-alanyl-D-gamma-glutamyl-meso-2,6-diaminopimelate  (cytosol)
   Genes: ERR1203925.contigs.RAST.CDS.2184

37. UDP-N-acetylmuramoyl-L-alanyl-D-glutamyl-meso-2,6-diaminopimeloyl-D-alanyl-D-alanine synthetase, EC 6.3.2.15
   D-Alanyl-D-alanine + ATP + UDP-N-acetylmuramoyl-L-alanyl-D-gamma-glutamyl-meso-2,6-diaminopimelate → ADP + H+ + phosphate + UDP-N-acetylmuramoyl-L-alanyl-D-glutamyl-meso-2,6-diaminopimeloyl-D-alanyl-D-alanine  (cytosol)

38. Undecaprenyl diphosphate synthase, EC 2.5.1.31
   Farnesyl diphosphate + 8 Isopentenyl diphosphate → 8 Diphosphate + Undecaprenyl diphosphate  (cytosol)
   Genes: ERR1203925.contigs.RAST.CDS.2544